L-methionine biosynthesis via de novo pathway in Tolypothrix bouteillei VB521301

Class: Amino-acid biosynthesis. Proteins placed by automatic annotation (unreviewed entries).

Sub-pathway: L-homoserine from L-aspartate
Step 1 of 3: aspartate kinase (EC 2.7.2.4). Genes: DA73_0400004390 (A0A0C1R7V7)
  L-aspartate + ATP = 4-phospho-L-aspartate + ADP [RHEA:23776]
Step 2 of 3: aspartate-semialdehyde dehydrogenase (EC 1.2.1.11). Genes: asd (DA73_0400018110, A0A0C1NA32)
  L-aspartate 4-semialdehyde + phosphate + NADP(+) = 4-phospho-L-aspartate + NADPH + H(+) [RHEA:24284]
Step 3 of 3: homoserine dehydrogenase (EC 1.1.1.3). Genes: DA73_0400013000 (A0A0C1N6L8)
  L-homoserine + NADP(+) = L-aspartate 4-semialdehyde + NADPH + H(+) [RHEA:15761]

Sub-pathway: L-methionine from L-homocysteine (MetH route)
Step 1 of 1: methionine synthase (EC 2.1.1.13). Genes: metH (DA73_0400031270, A0A0C1MXP4)
  (6S)-5-methyl-5,6,7,8-tetrahydrofolate + L-homocysteine = (6S)-5,6,7,8-tetrahydrofolate + L-methionine [RHEA:11172]
